apoptotic cell death pathway
Chinchilla lanigera, Rat Genome Database Pathway Ontology annotations

Apoptosis is a programmed cell death pathway that is characterized by particular morphological features such as membrane blebbing and DNA fragmentation. It can be intrinsic or extrinsic and involves the activation of caspases.

Identifier: PW:0000009
Parent terms: is a programmed cell death pathway
Child terms with annotated genes: intrinsic apoptotic pathway (25); extrinsic apoptotic pathway (84)
Evidence codes: ISO sequence orthology

Genes annotated directly (3):
- Casp3 (caspase 3): ISO PMID:10646526
- Mfn2 (mitofusin 2): ISO PMID:26485208
- Snca (synuclein alpha): ISO PMID:16837598

Further genes annotated to more specific terms (104):
Adam17 Akt1 Apaf1 Bad Bag4 Bak1 Bax Bbc3 Bcl2 Bcl2a1 Bcl2l1 Bcl2l11 Bid Bik Birc2 Birc3 Bmf Bnip1 Bnip3 Bnip3l Bok Btk Casp7 Casp8 Casp9
Cav1 Cflar Chuk Cltc Cyld Dap3 Ezr Fadd Faim2 Fas Faslg Htra2 Ikbkb Ikbkg Itch LOC102023786 Madd Map2k3 Map2k4 Map2k6 Map2k7 Map3k1 Map3k3 Map3k5 Map3k7
Map4k2 Map4k3 Map4k4 Map4k5 Mapk1 Mapk10 Mapk11 Mapk14 Mapk3 Mapk8 Mapk9 Mcl1 Nfkb1 Nrk Nsmaf Pdpk1 Pik3ca Pik3cb Pik3cd Pik3r1 Pik3r2 Pmaip1 Prkci Prkcz Rack1
Rbck1 Rela Rfc1 Rffl Ripk1 Rnf11 Rnf31 Sharpin Smpd1 Smpd2 Sqstm1 Src Stat1 Syk Tab1 Tab2 Tab3 Tax1bp1 Tnf Tnfaip3 Tnfrsf1a Tnfrsf1b Tnfsf10 Tnik Tradd
Traf1 Traf2 Traf5 Xiap
